MapMan bin: External stimuli response > damage
Species: Asparagus officinalis
Database: MapMan bin assignment (PLAZA 5.0)
Identifier: 26.8
Parent bin: External stimuli response
Child terms with annotated genes: External stimuli response > damage > elicitor peptide precursor (proPEP) (2)

External stimuli response > damage > elicitor peptide precursor (proPEP) (2):
- evm.TU.AsparagusV1_03.126.V1.1
- evm.TU.AsparagusV1_Unassigned.1156.V1.1
